# LOC_Os06g06740 targets

Organism: Oryza sativa Japonica Group
Source: PlantRegMap
Method: promoter motif matches that lie in conserved elements or pass the FunTFBS conservation filter

Targets with a functional binding site (FunTFBS) (5):
LOC_Os05g33080, LOC_Os06g16240, LOC_Os08g20300, LOC_Os10g13670, LOC_Os12g08780

Targets with a motif in a conserved element (23):
LOC_Os01g18240 LOC_Os01g56040 LOC_Os01g61590 LOC_Os02g44870 LOC_Os02g50570 LOC_Os02g56540 LOC_Os03g01620 LOC_Os03g18530 LOC_Os03g22040 LOC_Os04g29010 LOC_Os04g47190 LOC_Os04g56320 LOC_Os05g25620 LOC_Os05g43540 LOC_Os06g10550 LOC_Os06g46435 LOC_Os07g22504 LOC_Os07g34020 LOC_Os09g02790 LOC_Os09g36260 LOC_Os09g37280 LOC_Os09g38050 LOC_Os11g16840

Family: MYB
